One subsystem of AGORA2 Morganella morganii FDAARGOS 63, a genome-scale metabolic model of Morganella morganii FDAARGOS 63, version 2.01: 26 reactions and 17 genes.
Reactions are grouped by the subsystem they have in other AGORA2 strains.

- ATP + Cobinamide + H+ <=> Adenosyl cobinamide + triphosphate(5-) in the cytoplasm. Cobinamide adenyltransferase (EC 2.5.1.17), encoded by Morganella_morganii_FDAARGOS_63__.RAST.CDS.1702. MetaNetX MNXR81868.
- Adenosyl cobinamide + ATP => Adenosyl cobinamide phosphate + ADP + H+ in the cytoplasm. Adenosyl cobinamide kinase (EC 2.7.1.156), encoded by Morganella_morganii_FDAARGOS_63__.RAST.CDS.1708. MetaNetX MNXR81559.
- Adenosyl cobinamide phosphate + GTP + H+ => Adenosine-GDP-cobinamide + Diphosphate in the cytoplasm. Adenosyl cobinamide phosphate guanyltransferase (EC 2.7.1.156), encoded by Morganella_morganii_FDAARGOS_63__.RAST.CDS.1708. MetaNetX MNXR356.
- Adenosine-GDP-cobinamide + N1-(alpha-D-ribosyl)-5,6-dimethylbenzimidazole => Adenosylcobalamin + GMP + H+ in the cytoplasm. Adenosylcobalamin 5-phosphate synthase (EC 3.1.3.73), encoded by Morganella_morganii_FDAARGOS_63__.RAST.CDS.1707. MetaNetX MNXR81563.
- Adenosyl cobinamide + GTP => Adenosyl cobinamide phosphate + GDP + H+ in the cytoplasm. Adenosyl cobinamide kinase (GTP) (EC 2.7.1.156), encoded by Morganella_morganii_FDAARGOS_63__.RAST.CDS.1708. MetaNetX MNXR85460.
- 2 Cob(I)alamin + H+ + NAD+ <=> 2 Cob(II)alamin + NADH in the cytoplasm. NADH cobIIalamin oxidoreductase (EC 1.16.1.4), encoded by Morganella_morganii_FDAARGOS_63__.RAST.CDS.1764. MetaNetX MNXR84736.
- cobalt-precorrin 8 <=> Cobyrinate in the cytoplasm. precorrin-8X methylmutase (EC 5.4.1.2), encoded by Morganella_morganii_FDAARGOS_63__.RAST.CDS.1723. MetaNetX MNXR82041.
- 2 S-Adenosyl-L-methionine + Coproporphyrinogen III => 2 CO2 + 2 5-Deoxyadenosine + 2 L-methionine + Protoporphyrinogen IX in the cytoplasm. Oxygen Independent coproporphyrinogen-III oxidase (EC 1.3.99.22), encoded by Morganella_morganii_FDAARGOS_63__.RAST.CDS.1222. MetaNetX MNXR1273.
- 3 Fumarate + Protoporphyrinogen IX => Protoporphyrin + 3 Succinate in the cytoplasm. protoporphyrinogen oxidase (anaerobic) (EC 1.3.3.4), encoded by Morganella_morganii_FDAARGOS_63__.RAST.CDS.1464. MetaNetX MNXR69778.
- ATP + Cob(I)yrinate a,c diamide + H+ => Adenosyl cobyrinate diamide + triphosphate(5-) in the cytoplasm. cob(I)yrinic acid a,c-diamide adenosyltransferase (EC 2.5.1.17), encoded by Morganella_morganii_FDAARGOS_63__.RAST.CDS.1702. MetaNetX MNXR82082.
- Adenosyl cobyrinate diamide + 4 ATP + 4 L-glutamine + 4 H2O => adenosyl-cobyric acid + 4 ADP + 4 L-glutamate + 4 H+ + 4 phosphate in the cytoplasm. adenosylcobyric acid synthase (glutamine-hydrolysing) (EC 6.3.5.10), encoded by Morganella_morganii_FDAARGOS_63__.RAST.CDS.1709. MetaNetX MNXR81554.
- adenosyl-cobyric acid + 1-Aminopropan-2-ol + ATP => Adenosyl cobinamide + ADP + H+ + phosphate in the cytoplasm. adenosylcobinamide-phosphate synthase (EC 6.3.1.10), encoded by Morganella_morganii_FDAARGOS_63__.RAST.CDS.1724. MetaNetX MNXR81553.
- adenosyl-cobyric acid + D-1-Aminopropan-2-ol O-phosphate + ATP => Adenosyl cobinamide phosphate + ADP + H+ + phosphate in the cytoplasm. adenosylcobinamide-phosphate synthase (EC 6.3.1.10), encoded by Morganella_morganii_FDAARGOS_63__.RAST.CDS.1724. MetaNetX MNXR469.
- S-Adenosyl-L-methionine + Precorrin 3B => S-Adenosyl-L-homocysteine + 3 H+ + Precorrin 4 in the cytoplasm. precorrin-3B C17-methyltransferase (EC 2.1.1.131), encoded by Morganella_morganii_FDAARGOS_63__.RAST.CDS.1717. MetaNetX MNXR4114.
- S-Adenosyl-L-methionine + Precorrin 1 <=> S-Adenosyl-L-homocysteine + dihydrosirohydrochlorin in the cytoplasm. S adenosyl L methionine precorrin 1 C methyltransferase, encoded by Morganella_morganii_FDAARGOS_63__.RAST.CDS.1728 or Morganella_morganii_FDAARGOS_63__.RAST.CDS.1732. MetaNetX MNXR6043.
- S-Adenosyl-L-methionine + Uroporphyrinogen III <=> S-Adenosyl-L-homocysteine + H+ + Precorrin 1 in the cytoplasm. S adenosyl L methionine uroporphyrinogen III C methyltransferase, encoded by Morganella_morganii_FDAARGOS_63__.RAST.CDS.1732 or Morganella_morganii_FDAARGOS_63__.RAST.CDS.1728. MetaNetX MNXR5475.
- S-Adenosyl-L-methionine + dihydrosirohydrochlorin => S-Adenosyl-L-homocysteine + H+ + Precorrin 3 A in the cytoplasm. precorrin-2 C20-methyltransferase (EC 2.1.1.130), encoded by Morganella_morganii_FDAARGOS_63__.RAST.CDS.1714. MetaNetX MNXR4115.
- S-Adenosyl-L-methionine + Precorrin 4 => S-Adenosyl-L-homocysteine + H+ + Precorrin 5 in the cytoplasm. precorrin-4 C11-methyltransferase (EC 2.1.1.133), encoded by Morganella_morganii_FDAARGOS_63__.RAST.CDS.1719. MetaNetX MNXR4113.
- H+ + Precorrin 8 => Hydrogenobyrinate in the cytoplasm. precorrin-8X methylmutase (EC 5.4.1.2), encoded by Morganella_morganii_FDAARGOS_63__.RAST.CDS.1723. MetaNetX MNXR83577.
- N1-(5-Phospho-alpha-D-ribosyl)-5,6-dimethylbenzimidazole + H2O => phosphate + N1-(alpha-D-ribosyl)-5,6-dimethylbenzimidazole in the cytoplasm. alpha-ribazole 5-phosphate phosphatase (EC 3.1.3.-), encoded by Morganella_morganii_FDAARGOS_63__.RAST.CDS.1706. MetaNetX MNXR4671.
- Co2+ + sirohydrochlorin => cobalt-precorrin 2 + H+ in the cytoplasm. sirohydrochlorin cobaltochelatase, irreversible (EC 4.99.1.3), encoded by Morganella_morganii_FDAARGOS_63__.RAST.CDS.1715. MetaNetX MNXR85382.
- S-Adenosyl-L-methionine + cobalt-precorrin 2 => S-Adenosyl-L-homocysteine + cobalt-precorrin 3 + H+ in the cytoplasm. precorrin-2 C20-methyltransferase (EC 2.1.1.130), encoded by Morganella_morganii_FDAARGOS_63__.RAST.CDS.1714. MetaNetX MNXR82029.
- S-Adenosyl-L-methionine + cobalt-precorrin 3 => S-Adenosyl-L-homocysteine + cobalt-precorrin 4 in the cytoplasm. precorrin-3B C17-methyltransferase (EC 2.1.1.131), encoded by Morganella_morganii_FDAARGOS_63__.RAST.CDS.1717. MetaNetX MNXR68567.
- S-Adenosyl-L-methionine + cobalt-precorrin 4 => S-Adenosyl-L-homocysteine + cobalt-precorrin 5 + H+ in the cytoplasm. precorrin-4 C11-methyltransferase (EC 2.1.1.133), encoded by Morganella_morganii_FDAARGOS_63__.RAST.CDS.1719. MetaNetX MNXR68568.
- Fe2+ + sirohydrochlorin => 3 H+ + Siroheme in the cytoplasm. sirohydrochlorin ferrochelatase (EC 2.1.1.107, 1.3.1.76, 4.99.1.4), encoded by Morganella_morganii_FDAARGOS_63__.RAST.CDS.1715 or Morganella_morganii_FDAARGOS_63__.RAST.CDS.1732. MetaNetX MNXR69900.
- H+ + L-Threonine O-3-phosphate => D-1-Aminopropan-2-ol O-phosphate + CO2 in the cytoplasm. threonine-phosphate decarboxylase (EC 4.1.1.81), encoded by Morganella_morganii_FDAARGOS_63__.RAST.CDS.1729. MetaNetX MNXR5061.

Subsystem: Vitamin B12 metabolism